MapMan bin: Carbohydrate metabolism > fermentation > lactic acid fermentation
Species: Ceratophyllum demersum
Database: MapMan bin assignment (PLAZA 5.0)
Identifier: 3.11.2
Parent bin: Carbohydrate metabolism > fermentation
Child terms with annotated genes: Carbohydrate metabolism > fermentation > lactic acid fermentation > L-lactate dehydrogenase (1)

Carbohydrate metabolism > fermentation > lactic acid fermentation > L-lactate dehydrogenase (1):
CDE12G0646
